Organism: Marinobacter excellens LAMA 842. Proteins placed by automatic annotation (unreviewed entries).

Sub-pathway: (R)-pantoate from 3-methyl-2-oxobutanoate
Step 1 of 2: 3-methyl-2-oxobutanoate hydroxymethyltransferase (EC 2.1.2.11). Genes: panB (J122_3785, A0A137S2J9)
  (6R)-5,10-methylene-5,6,7,8-tetrahydrofolate + 3-methyl-2-oxobutanoate + H2O = 2-dehydropantoate + (6S)-5,6,7,8-tetrahydrofolate [RHEA:11824]
Step 2 of 2: 2-dehydropantoate 2-reductase (EC 1.1.1.169). Genes: J122_2729 (A0A137S865), J122_2408 (A0A137S903)
  (R)-pantoate + NADP(+) = 2-dehydropantoate + NADPH + H(+) [RHEA:16233]

Sub-pathway: (R)-pantothenate from (R)-pantoate and beta-alanine
Step 1 of 1: pantoate--beta-alanine ligase (AMP-forming) (EC 6.3.2.1). Genes: panC (J122_3784, A0A137S2L4)
  (R)-pantoate + beta-alanine + ATP = (R)-pantothenate + AMP + diphosphate + H(+) [RHEA:10912]

Pathway: (R)-pantothenate biosynthesis (cofactor biosynthesis) in Marinobacter excellens LAMA 842.
